Organism: Burkholderia territorii. Proteins placed by automatic annotation (unreviewed entries).

Sub-pathway: L-glutamate from L-proline
Step 2 of 2: L-glutamate gamma-semialdehyde dehydrogenase (EC 1.2.1.88); proline dehydrogenase (EC 1.5.5.2). Genes: putA (WT27_05155, A0A105VI72)
  L-glutamate 5-semialdehyde + NAD(+) + H2O = L-glutamate + NADH + 2 H(+) [RHEA:30235]
  L-proline + a quinone = (S)-1-pyrroline-5-carboxylate + a quinol + H(+) [RHEA:23784]

Pathway: L-proline degradation into L-glutamate (amino-acid degradation) in Burkholderia territorii.
